Aminoacyl-tRNA synthetases in Chlorobaculum tepidum TLS

Genome GCF_000006985.1 (Chlorobiota); 21 of 26 orthologous groups present.

- AlaS, Alanyl-tRNA synthetase (COG0013; EC 6.1.1.7): AYT24_RS00835 (WP_010931860.1, 885 aa)
  tRNA(Ala) + L-alanine + ATP = L-alanyl-tRNA(Ala) + AMP + diphosphate
- ArgS, Arginyl-tRNA synthetase (COG0018; EC 6.1.1.19): AYT24_RS00075 (WP_010931709.1, 551 aa)
  tRNA(Arg) + L-arginine + ATP = L-arginyl-tRNA(Arg) + AMP + diphosphate
- AspS, Aspartyl-tRNA synthetase (COG0173; EC 6.1.1.12): AYT24_RS05995 (WP_010932992.1, 603 aa)
  tRNA(Asp) + L-aspartate + ATP = L-aspartyl-tRNA(Asp) + AMP + diphosphate
- CysS, Cysteinyl-tRNA synthetase (COG0215; EC 6.1.1.16): AYT24_RS09775 (WP_010933811.1, 487 aa)
  tRNA(Cys) + L-cysteine + ATP = L-cysteinyl-tRNA(Cys) + AMP + diphosphate
- GatA, Asp-tRNAAsn/Glu-tRNAGln amidotransferase A subunit or related amidase (COG0154; EC 6.3.5.7): AYT24_RS01335 (WP_010931960.1, 481 aa)
  L-glutamyl-tRNA(Gln) + L-glutamine + ATP + H2O = L-glutaminyl-tRNA(Gln) + L-glutamate + ADP + phosphate + H(+)
- GatB, Asp-tRNAAsn/Glu-tRNAGln amidotransferase B subunit (COG0064): AYT24_RS10040 (WP_010933868.1, 475 aa)
- GatC, Asp-tRNAAsn/Glu-tRNAGln amidotransferase C subunit (COG0721): AYT24_RS08295 (WP_010933493.1, 95 aa)
- GRS1, Glycyl-tRNA synthetase (COG0423; EC 6.1.1.14): AYT24_RS10220 (WP_164927177.1, 489 aa)
  tRNA(Gly) + glycine + ATP = glycyl-tRNA(Gly) + AMP + diphosphate
- HisS, Histidyl-tRNA synthetase (COG0124; EC 6.1.1.21): AYT24_RS01165 (WP_010931928.1, 430 aa)
  tRNA(His) + L-histidine + ATP = L-histidyl-tRNA(His) + AMP + diphosphate + H(+)
- IleS, Isoleucyl-tRNA synthetase (COG0060; EC 6.1.1.5): AYT24_RS01540 (WP_010932003.1, 1084 aa)
  tRNA(Ile) + L-isoleucine + ATP = L-isoleucyl-tRNA(Ile) + AMP + diphosphate
- LeuS, Leucyl-tRNA synthetase (COG0495; EC 6.1.1.4): AYT24_RS07445 (WP_010933314.1, 807 aa)
  tRNA(Leu) + L-leucine + ATP = L-leucyl-tRNA(Leu) + AMP + diphosphate
- LysU, Lysyl-tRNA synthetase (class II) (COG1190; EC 6.1.1.6): AYT24_RS06285 (WP_010933055.1, 511 aa)
  tRNA(Lys) + L-lysine + ATP = L-lysyl-tRNA(Lys) + AMP + diphosphate
- MetG, Methionyl-tRNA synthetase (COG0143; EC 6.1.1.10): AYT24_RS04455 (WP_010932649.1, 703 aa)
  tRNA(Met) + L-methionine + ATP = L-methionyl-tRNA(Met) + AMP + diphosphate
- PheS, Phenylalanyl-tRNA synthetase alpha subunit (COG0016; EC 6.1.1.20): AYT24_RS09625 (WP_010933784.1, 341 aa)
  tRNA(Phe) + L-phenylalanine + ATP = L-phenylalanyl-tRNA(Phe) + AMP + diphosphate + H(+)
- PheT, Phenylalanyl-tRNA synthetase beta subunit (COG0072; EC 6.1.1.20): AYT24_RS03415 (WP_010932412.1, 810 aa)
  tRNA(Phe) + L-phenylalanine + ATP = L-phenylalanyl-tRNA(Phe) + AMP + diphosphate + H(+)
- ProS, Prolyl-tRNA synthetase (COG0442; EC 6.1.1.15): AYT24_RS06735 (WP_010933157.1, 481 aa)
  tRNA(Pro) + L-proline + ATP = L-prolyl-tRNA(Pro) + AMP + diphosphate
- SerS, Seryl-tRNA synthetase (COG0172; EC 6.1.1.11): AYT24_RS02840 (WP_010932293.1, 427 aa)
  (1) tRNA(Ser) + L-serine + ATP = L-seryl-tRNA(Ser) + AMP + diphosphate + H(+). (2) tRNA(Sec) + L-serine + ATP = L-seryl-tRNA(Sec) + AMP + diphosphate + H(+)
- TrpS, Tryptophanyl-tRNA synthetase (COG0180; EC 6.1.1.2): AYT24_RS00065 (WP_010931707.1, 344 aa)
  tRNA(Trp) + L-tryptophan + ATP = L-tryptophyl-tRNA(Trp) + AMP + diphosphate + H(+)
- TyrS, Tyrosyl-tRNA synthetase (COG0162; EC 6.1.1.1): AYT24_RS02655 (WP_010932250.1, 406 aa)
  tRNA(Tyr) + L-tyrosine + ATP = L-tyrosyl-tRNA(Tyr) + AMP + diphosphate + H(+)
- ThrS, Threonyl-tRNA synthetase (COG0441; EC 6.1.1.3): AYT24_RS09605 (WP_010933780.1, 657 aa)
  tRNA(Thr) + L-threonine + ATP = L-threonyl-tRNA(Thr) + AMP + diphosphate + H(+)
- ValS, Valyl-tRNA synthetase (COG0525; EC 6.1.1.9): AYT24_RS07015 (WP_010933216.1, 901 aa)
  tRNA(Val) + L-valine + ATP = L-valyl-tRNA(Val) + AMP + diphosphate
Not found in this genome: AsnS (COG0017), GlyS (COG0751), GlyQ (COG0752), LysS (COG1384), SepRS (COG2024)
